Organism: Endobacterium cereale. Proteins placed by automatic annotation (unreviewed entries).

Sub-pathway: malonyl-CoA from acetyl-CoA
Step 1 of 1: biotin carboxylase (EC 6.3.4.14). Genes: accC (GAO09_19685, A0A6A8AEP8)
  N(6)-biotinyl-L-lysyl-[protein] + hydrogencarbonate + ATP = N(6)-carboxybiotinyl-L-lysyl-[protein] + ADP + phosphate + H(+) [RHEA:13501]
Step 1 of 1: acetyl-CoA carboxytransferase (EC 2.1.3.15). Genes: accD (GAO09_08175, A0A6A8A4A1), accA (GAO09_17540, A0A6A8A9C2)
  N(6)-carboxybiotinyl-L-lysyl-[protein] + acetyl-CoA = N(6)-biotinyl-L-lysyl-[protein] + malonyl-CoA [RHEA:54728]

Pathway: malonyl-CoA biosynthesis (lipid metabolism) in Endobacterium cereale.
